L-phenylalanine biosynthesis in [Clostridium] scindens ATCC 35704

Class: Amino-acid biosynthesis. Proteins placed by automatic annotation (unreviewed entries).

Sub-pathway: phenylpyruvate from prephenate
Step 1 of 1: prephenate dehydratase (EC 4.2.1.51); chorismate mutase (EC 5.4.99.5). Genes: pheA (HDCHBGLK_02874, A0A494WN45)
  prephenate + H(+) = 3-phenylpyruvate + CO2 + H2O [RHEA:21648]
  chorismate = prephenate [RHEA:13897]
